Methylamine degradation in Sandarakinorhabdus cyanobacteriorum

Class: One-carbon metabolism. Proteins placed by automatic annotation (unreviewed entries).

Sub-pathway: formaldehyde from methylamine
Step 1 of 1: methylamine dehydrogenase (amicyanin) (EC 1.4.9.1). Genes: CHU93_07540 (A0A255YK43)
  2 oxidized [amicyanin] + methylamine + H2O = 2 reduced [amicyanin] + formaldehyde + NH4(+) + 2 H(+) [RHEA:30207]

Not placed at a step:
Other members. Genes: CHU93_07550 (A0A255YK56)
